# Lj4g3v0819990 targets

Organism: Lotus japonicus
Source: PlantRegMap
Method: promoter scan with the factor's binding motif, no further support

Genes with the motif in their promoter (774):
Lj0g3v0000429, Lj0g3v0000639, Lj0g3v0003809, Lj0g3v0004179, Lj0g3v0005889, Lj0g3v0007099, Lj0g3v0008149, Lj0g3v0009059, Lj0g3v0009399, Lj0g3v0009789, Lj0g3v0011429, Lj0g3v0011739, Lj0g3v0013659, Lj0g3v0015839, Lj0g3v0016779, Lj0g3v0017309, Lj0g3v0017319, Lj0g3v0017329, Lj0g3v0020129, Lj0g3v0022339, Lj0g3v0032109, Lj0g3v0032469, Lj0g3v0032549, Lj0g3v0038009, Lj0g3v0039719,
Lj0g3v0041439, Lj0g3v0042319, Lj0g3v0043039, Lj0g3v0043809, Lj0g3v0046199, Lj0g3v0047499, Lj0g3v0048659, Lj0g3v0048679, Lj0g3v0049509, Lj0g3v0049789, Lj0g3v0054709, Lj0g3v0056189, Lj0g3v0057689, Lj0g3v0059479, Lj0g3v0060059, Lj0g3v0060299, Lj0g3v0061209, Lj0g3v0061739, Lj0g3v0062939, Lj0g3v0063279, Lj0g3v0067669, Lj0g3v0068669, Lj0g3v0069269, Lj0g3v0069279, Lj0g3v0070149,
Lj0g3v0071079, Lj0g3v0072849, Lj0g3v0073409, Lj0g3v0073479, Lj0g3v0074069, Lj0g3v0074619, Lj0g3v0075399, Lj0g3v0077439, Lj0g3v0077909, Lj0g3v0079559, Lj0g3v0079569, Lj0g3v0080629, Lj0g3v0082869, Lj0g3v0084599, Lj0g3v0085009, Lj0g3v0085309, Lj0g3v0085459, Lj0g3v0086189, Lj0g3v0087669, Lj0g3v0089909, Lj0g3v0090209, Lj0g3v0093949, Lj0g3v0093959, Lj0g3v0094349, Lj0g3v0094599,
Lj0g3v0095119, Lj0g3v0098499, Lj0g3v0098639, Lj0g3v0100099, Lj0g3v0102299, Lj0g3v0103829, Lj0g3v0104249, Lj0g3v0105569, Lj0g3v0106829, Lj0g3v0108489, Lj0g3v0110119, Lj0g3v0112129, Lj0g3v0113159, Lj0g3v0114079, Lj0g3v0117359, Lj0g3v0117999, Lj0g3v0120999, Lj0g3v0122819, Lj0g3v0123059, Lj0g3v0123069, Lj0g3v0123129, Lj0g3v0125779, Lj0g3v0126139, Lj0g3v0127809, Lj0g3v0128169,
Lj0g3v0128999, Lj0g3v0129119, Lj0g3v0129609, Lj0g3v0133059, Lj0g3v0137569, Lj0g3v0138709, Lj0g3v0141429, Lj0g3v0141789, Lj0g3v0143159, Lj0g3v0144279, Lj0g3v0145509, Lj0g3v0146489, Lj0g3v0146639, Lj0g3v0148149, Lj0g3v0151809, Lj0g3v0151839, Lj0g3v0151989, Lj0g3v0153449, Lj0g3v0154679, Lj0g3v0157089, Lj0g3v0157919, Lj0g3v0158189, Lj0g3v0159059, Lj0g3v0159629, Lj0g3v0159639,
Lj0g3v0160229, Lj0g3v0161869, Lj0g3v0161899, Lj0g3v0162779, Lj0g3v0165989, Lj0g3v0167339, Lj0g3v0168019, Lj0g3v0168349, Lj0g3v0171189, Lj0g3v0171459, Lj0g3v0171469, Lj0g3v0172479, Lj0g3v0173309, Lj0g3v0176309, Lj0g3v0176499, Lj0g3v0177169, Lj0g3v0180279, Lj0g3v0185229, Lj0g3v0186179, Lj0g3v0186299, Lj0g3v0187209, Lj0g3v0187219, Lj0g3v0187229, Lj0g3v0188319, Lj0g3v0191449,
Lj0g3v0191879, Lj0g3v0194049, Lj0g3v0195739, Lj0g3v0197159, Lj0g3v0198679, Lj0g3v0198979, Lj0g3v0199009, Lj0g3v0199289, Lj0g3v0200119, Lj0g3v0200899, Lj0g3v0200909, Lj0g3v0202609, Lj0g3v0203979, Lj0g3v0207209, Lj0g3v0208709, Lj0g3v0209479, Lj0g3v0210599, Lj0g3v0212059, Lj0g3v0216789, Lj0g3v0217459, Lj0g3v0217679, Lj0g3v0219639, Lj0g3v0220039, Lj0g3v0225389, Lj0g3v0225589,
Lj0g3v0225599, Lj0g3v0226549, Lj0g3v0229849, Lj0g3v0229879, Lj0g3v0231279, Lj0g3v0240339, Lj0g3v0240589, Lj0g3v0241539, Lj0g3v0243479, Lj0g3v0245119, Lj0g3v0246819, Lj0g3v0247709, Lj0g3v0250549, Lj0g3v0251499, Lj0g3v0252839, Lj0g3v0254509, Lj0g3v0255199, Lj0g3v0255779, Lj0g3v0256889, Lj0g3v0258029, Lj0g3v0260439, Lj0g3v0261349, Lj0g3v0261359, Lj0g3v0261649, Lj0g3v0263909,
Lj0g3v0267469, Lj0g3v0267539, Lj0g3v0267739, Lj0g3v0268049, Lj0g3v0269529, Lj0g3v0269569, Lj0g3v0270689, Lj0g3v0271499, Lj0g3v0272509, Lj0g3v0273179, Lj0g3v0273569, Lj0g3v0276459, Lj0g3v0277769, Lj0g3v0278749, Lj0g3v0280209, Lj0g3v0280319, Lj0g3v0280329, Lj0g3v0280509, Lj0g3v0280589, Lj0g3v0282459, Lj0g3v0284239, Lj0g3v0284859, Lj0g3v0285309, Lj0g3v0285489, Lj0g3v0287079,
Lj0g3v0287089, Lj1g3v0026680, Lj1g3v0181980, Lj1g3v0250020, Lj1g3v0250230, Lj1g3v0264350, Lj1g3v0365280, Lj1g3v0395780, Lj1g3v0410150, Lj1g3v0411320, Lj1g3v0412580, Lj1g3v0415520, Lj1g3v0438910, Lj1g3v0438920, Lj1g3v0841520, Lj1g3v0898820, Lj1g3v0913190, Lj1g3v0913210, Lj1g3v0968910, Lj1g3v0969930, Lj1g3v0984150, Lj1g3v1063580, Lj1g3v1077740, Lj1g3v1077750, Lj1g3v1079180,
Lj1g3v1079230, Lj1g3v1079420, Lj1g3v1079430, Lj1g3v1289040, Lj1g3v1380820, Lj1g3v1386460, Lj1g3v1525990, Lj1g3v1526110, Lj1g3v1526240.2, Lj1g3v1526250, Lj1g3v1638580, Lj1g3v1638590, Lj1g3v1686710, Lj1g3v1720130, Lj1g3v1819870, Lj1g3v1932550, Lj1g3v1969390, Lj1g3v2035240, Lj1g3v2068850, Lj1g3v2093190, Lj1g3v2093250, Lj1g3v2097280, Lj1g3v2110450, Lj1g3v2113660, Lj1g3v2126030,
Lj1g3v2141020, Lj1g3v2141040, Lj1g3v2141070, Lj1g3v2254720, Lj1g3v2295220, Lj1g3v2373650, Lj1g3v2373660, Lj1g3v2374840, Lj1g3v2394320, Lj1g3v2404350, Lj1g3v2546220, Lj1g3v2580690, Lj1g3v2582330, Lj1g3v2608130, Lj1g3v2609230, Lj1g3v2627500, Lj1g3v2627510, Lj1g3v2727110, Lj1g3v2811630, Lj1g3v2824930, Lj1g3v2835950, Lj1g3v2840240, Lj1g3v2922650, Lj1g3v2979200, Lj1g3v3063870,
Lj1g3v3105110, Lj1g3v3170100, Lj1g3v3220270, Lj1g3v3254650, Lj1g3v3315240, Lj1g3v3317490, Lj1g3v3328920, Lj1g3v3329020, Lj1g3v3329470, Lj1g3v3329580, Lj1g3v3382520, Lj1g3v3404460, Lj1g3v3458530, Lj1g3v3557100, Lj1g3v3580590.2, Lj1g3v3594960, Lj1g3v3641810, Lj1g3v3641820, Lj1g3v3678870, Lj1g3v3690040, Lj1g3v3705040, Lj1g3v3718130, Lj1g3v3753760, Lj1g3v3764990, Lj1g3v3835540,
Lj1g3v3847030, Lj1g3v3902490, Lj1g3v3904170, Lj1g3v3904490, Lj1g3v3918190, Lj1g3v3943740, Lj1g3v3964600, Lj1g3v3974800, Lj1g3v4012890, Lj1g3v4047380, Lj1g3v4047410, Lj1g3v4081740, Lj1g3v4081750, Lj1g3v4081860, Lj1g3v4081970, Lj1g3v4276580, Lj1g3v4277590, Lj1g3v4288920, Lj1g3v4447070, Lj1g3v4479130, Lj1g3v4515700, Lj1g3v4538780, Lj1g3v4548980, Lj1g3v4554620, Lj1g3v4565110,
Lj1g3v4578340, Lj1g3v4578710, Lj1g3v4724810, Lj1g3v4752920, Lj1g3v4752930, Lj1g3v4752950, Lj1g3v4763520, Lj1g3v4779480, Lj1g3v4779510, Lj1g3v4789570, Lj1g3v4831820, Lj1g3v4931300, Lj1g3v4931310, Lj1g3v4931560, Lj1g3v4931590, Lj1g3v4955210, Lj1g3v4998470, Lj1g3v5020790, Lj1g3v5035010, Lj1g3v5060990, Lj2g3v0000080, Lj2g3v0000190, Lj2g3v0000200, Lj2g3v0010570, Lj2g3v0026940,
Lj2g3v0042630, Lj2g3v0115040, Lj2g3v0146630, Lj2g3v0191560, Lj2g3v0276510, Lj2g3v0299140, Lj2g3v0308650, Lj2g3v0436620, Lj2g3v0461500, Lj2g3v0462540, Lj2g3v0462750, Lj2g3v0582820, Lj2g3v0582830, Lj2g3v0608560, Lj2g3v0609620, Lj2g3v0634910, Lj2g3v0636220, Lj2g3v0636390, Lj2g3v0661330, Lj2g3v0661610, Lj2g3v0687990, Lj2g3v0690370, Lj2g3v0694720, Lj2g3v0766600, Lj2g3v0849000,
Lj2g3v0852090, Lj2g3v0856440, Lj2g3v0856500, Lj2g3v0856510, Lj2g3v0895430, Lj2g3v0914610, Lj2g3v0916180, Lj2g3v0949390, Lj2g3v0992540, Lj2g3v1019680, Lj2g3v1022250, Lj2g3v1024120, Lj2g3v1034720, Lj2g3v1068810, Lj2g3v1069230, Lj2g3v1090830, Lj2g3v1155180, Lj2g3v1155480, Lj2g3v1168790, Lj2g3v1172450, Lj2g3v1172630, Lj2g3v1196750, Lj2g3v1267200, Lj2g3v1277310, Lj2g3v1337640,
Lj2g3v1378980, Lj2g3v1389200, Lj2g3v1436640, Lj2g3v1468350, Lj2g3v1483000, Lj2g3v1484020, Lj2g3v1510620, Lj2g3v1536330, Lj2g3v1588520, Lj2g3v1670790, Lj2g3v1695280, Lj2g3v1733410, Lj2g3v1733450, Lj2g3v1805140, Lj2g3v1877690, Lj2g3v1925650, Lj2g3v1984940, Lj2g3v2001450, Lj2g3v2001900, Lj2g3v2002170, Lj2g3v2002570, Lj2g3v2015200, Lj2g3v2017530, Lj2g3v2017570, Lj2g3v2017720,
Lj2g3v2087790, Lj2g3v2088110, Lj2g3v2088120, Lj2g3v2088130, Lj2g3v2171890, Lj2g3v2171900, Lj2g3v2183320, Lj2g3v2183340, Lj2g3v2390110, Lj2g3v2555900, Lj2g3v2612010, Lj2g3v2647240, Lj2g3v2794480, Lj2g3v2794580, Lj2g3v2829850, Lj2g3v2843370, Lj2g3v2879470, Lj2g3v2925300, Lj2g3v2926380, Lj2g3v2926400, Lj2g3v2959610, Lj2g3v2974780, Lj2g3v2974840, Lj2g3v2984880, Lj2g3v2986020,
Lj2g3v3105860, Lj2g3v3109470, Lj2g3v3125590, Lj2g3v3130090, Lj2g3v3137150, Lj2g3v3223950, Lj2g3v3339560, Lj2g3v3339570, Lj3g3v0012370, Lj3g3v0044090, Lj3g3v0129250, Lj3g3v0139580, Lj3g3v0273600, Lj3g3v0275820, Lj3g3v0290230, Lj3g3v0324590, Lj3g3v0336730, Lj3g3v0428750, Lj3g3v0428790, Lj3g3v0429350, Lj3g3v0462010, Lj3g3v0462120, Lj3g3v0462280, Lj3g3v0462380, Lj3g3v0514060,
Lj3g3v0514070, Lj3g3v0708130, Lj3g3v0718350, Lj3g3v0718690, Lj3g3v0754930, Lj3g3v0807570, Lj3g3v0819890, Lj3g3v0937600, Lj3g3v0937680, Lj3g3v0948660, Lj3g3v0950820, Lj3g3v0951080, Lj3g3v0965390, Lj3g3v1015430, Lj3g3v1048950, Lj3g3v1061330, Lj3g3v1075140, Lj3g3v1089390, Lj3g3v1101820, Lj3g3v1261160, Lj3g3v1342650, Lj3g3v1354750, Lj3g3v1378370, Lj3g3v1378380, Lj3g3v1421800,
Lj3g3v1421810, Lj3g3v1425020, Lj3g3v1543520, Lj3g3v1571300, Lj3g3v1581550, Lj3g3v1642100, Lj3g3v1642120, Lj3g3v1728990, Lj3g3v1729010, Lj3g3v1729020, Lj3g3v1820540, Lj3g3v1876260, Lj3g3v1959040, Lj3g3v2172710, Lj3g3v2247220, Lj3g3v2315430, Lj3g3v2315460, Lj3g3v2315480, Lj3g3v2316730, Lj3g3v2320660, Lj3g3v2443330, Lj3g3v2479890, Lj3g3v2576580, Lj3g3v2576590, Lj3g3v2665420,
Lj3g3v2723810, Lj3g3v2735150, Lj3g3v2809050, Lj3g3v2809060, Lj3g3v2838550, Lj3g3v2888360, Lj3g3v2888370, Lj3g3v3082380, Lj3g3v3083410, Lj3g3v3211100, Lj3g3v3302730, Lj3g3v3338390, Lj3g3v3338400, Lj3g3v3500170, Lj3g3v3513440, Lj3g3v3617810, Lj3g3v3639170, Lj3g3v3639920, Lj3g3v3666560, Lj3g3v3711310, Lj3g3v3714390, Lj4g3v0071050, Lj4g3v0137760, Lj4g3v0190050, Lj4g3v0200150,
Lj4g3v0210390, Lj4g3v0254290, Lj4g3v0281040, Lj4g3v0281050, Lj4g3v0286260, Lj4g3v0336130, Lj4g3v0336370, Lj4g3v0337970, Lj4g3v0388280, Lj4g3v0408370, Lj4g3v0412640, Lj4g3v0449990, Lj4g3v0450000, Lj4g3v0473020, Lj4g3v0473030, Lj4g3v0473160, Lj4g3v0548790, Lj4g3v0548800, Lj4g3v0668120, Lj4g3v0708660, Lj4g3v0756980, Lj4g3v0756990, Lj4g3v0771120, Lj4g3v0816920, Lj4g3v0975510,
Lj4g3v1089430, Lj4g3v1202160, Lj4g3v1202170, Lj4g3v1273580, Lj4g3v1273830, Lj4g3v1314840, Lj4g3v1327430, Lj4g3v1328900, Lj4g3v1329200, Lj4g3v1330790, Lj4g3v1333340, Lj4g3v1388060, Lj4g3v1389450, Lj4g3v1389490, Lj4g3v1414250, Lj4g3v1539300, Lj4g3v1600360, Lj4g3v1600370, Lj4g3v1600390, Lj4g3v1635580, Lj4g3v1724020, Lj4g3v1865750, Lj4g3v1893240, Lj4g3v1936560, Lj4g3v1983260,
Lj4g3v1983500, Lj4g3v2021640, Lj4g3v2057290, Lj4g3v2119290, Lj4g3v2172560, Lj4g3v2172950, Lj4g3v2228970, Lj4g3v2400760, Lj4g3v2539170, Lj4g3v2539320, Lj4g3v2573820, Lj4g3v2604230, Lj4g3v2820140, Lj4g3v2871750, Lj4g3v2871870, Lj4g3v2882230, Lj4g3v2949810, Lj4g3v2949950, Lj4g3v2951310, Lj4g3v2963480, Lj4g3v3015080, Lj4g3v3056200, Lj4g3v3093970, Lj4g3v3114810, Lj4g3v3115090,
Lj4g3v3116350, Lj5g3v0002160, Lj5g3v0106050, Lj5g3v0255530, Lj5g3v0294860, Lj5g3v0309130, Lj5g3v0404860, Lj5g3v0405070, Lj5g3v0466010, Lj5g3v0510870, Lj5g3v0528810, Lj5g3v0540100, Lj5g3v0587880, Lj5g3v0614390, Lj5g3v0614680, Lj5g3v0614980, Lj5g3v0641450, Lj5g3v0642780, Lj5g3v0642790, Lj5g3v0710910, Lj5g3v0712210, Lj5g3v0841000, Lj5g3v0845650, Lj5g3v0868130, Lj5g3v0869580,
Lj5g3v0876140, Lj5g3v0878370, Lj5g3v0920960, Lj5g3v0921300, Lj5g3v0962940, Lj5g3v0962950, Lj5g3v0963160, Lj5g3v0975440, Lj5g3v0975580, Lj5g3v0975890, Lj5g3v1003030, Lj5g3v1003220, Lj5g3v1004280, Lj5g3v1015310, Lj5g3v1015730, Lj5g3v1017000, Lj5g3v1118350, Lj5g3v1129570, Lj5g3v1129670, Lj5g3v1131750, Lj5g3v1168400, Lj5g3v1174330, Lj5g3v1265040, Lj5g3v1426510, Lj5g3v1598320,
Lj5g3v1605520, Lj5g3v1712570, Lj5g3v1712580, Lj5g3v1722680, Lj5g3v1796830, Lj5g3v1806960, Lj5g3v1853470, Lj5g3v1889580, Lj5g3v1957000, Lj5g3v1988570, Lj5g3v1988580, Lj5g3v2013720, Lj5g3v2027150, Lj5g3v2031900, Lj5g3v2169540, Lj5g3v2179680, Lj5g3v2237550, Lj5g3v2237560, Lj5g3v2237570, Lj5g3v2240830, Lj5g3v2258400, Lj5g3v2263960, Lj5g3v2263990, Lj5g3v2289020, Lj5g3v2289030,
Lj5g3v2297740, Lj6g3v0002290, Lj6g3v0057750, Lj6g3v0204700, Lj6g3v0291920, Lj6g3v0433920, Lj6g3v0508400, Lj6g3v0526160, Lj6g3v0528550, Lj6g3v0561840, Lj6g3v0585840, Lj6g3v0657890, Lj6g3v0657920, Lj6g3v0673390, Lj6g3v0820210, Lj6g3v0898760, Lj6g3v0927480, Lj6g3v0931350, Lj6g3v0931360, Lj6g3v0933680, Lj6g3v0938070, Lj6g3v0938170, Lj6g3v1018360, Lj6g3v1049150, Lj6g3v1094860,
Lj6g3v1229370, Lj6g3v1269750, Lj6g3v1300850, Lj6g3v1329840, Lj6g3v1333090, Lj6g3v1371810, Lj6g3v1371820, Lj6g3v1372080, Lj6g3v1722690, Lj6g3v1742780, Lj6g3v1914590, Lj6g3v1915960, Lj6g3v1966860, Lj6g3v1970220, Lj6g3v1984510, Lj6g3v2017460, Lj6g3v2081340, Lj6g3v2081390, Lj6g3v2128970, Lj6g3v2128980, Lj6g3v2168660, Lj6g3v2192190, Lj6g3v2218900, Ljmitog3v0000440
